Porphyrin metabolism - Bradyrhizobium daqingense
KEGG pathway bdg00860
Organism: Bradyrhizobium daqingense (Prokaryotes > Bacteria > Alphaproteobacteria > Bradyrhizobium)
Derived from the reference map by orthology, which does not show that the pathway is active here.
Only part of this genome's gene assignments is listed here.
Class: Metabolism > Metabolism of cofactors and vitamins

Porphyrins are a group of chemical compounds with the backbone ring structure consisting of four linked pyrrole units. Metal complexes of porphyrins, as well as those of corrinoids with the one-carbon shorter ring structure, play important biological roles. They include iron-containing heme, magnesium-containing chlorophyll, nickel-containing coenzyme F430 and cobalt-containing cobamide (such as vitamin B12 coenzyme) as shown in this map.

Cobalamin biosynthesis, cobyrinate a,c-diamide => cobalamin (module M00122, complete in this genome):
Step 1: Cob(II)yrinate a,c diamide => Adenosyl cobyrinate a,c diamide. 2 ATP + 2 Cob(II)yrinate a,c diamide + [Reduced NADPH---hemoprotein reductase] <=> 2 Triphosphate + 2 Adenosyl cobyrinate a,c diamide + [Oxidized NADPH---hemoprotein reductase] (R12184, EC 2.5.1.17). Catalysed by cob(I)alamin adenosyltransferase: cobO (LPJ38_19115).
Step 2: Adenosyl cobyrinate a,c diamide => Adenosyl cobyrinate hexaamide. Reaction R05225.
Step 3: Adenosyl cobyrinate hexaamide => Adenosyl cobinamide. ATP + Adenosyl cobyrinate hexaamide + (R)-1-Aminopropan-2-ol <=> ADP + Orthophosphate + Adenosyl cobinamide (R07302, EC 6.3.1.10). Catalysed by cobalamin biosynthesis protein CobC: cobD (LPJ38_19105); adenosylcobinamide-phosphate synthase: cbiB (LPJ38_19100).
Step 4: Adenosyl cobinamide => Adenosyl cobinamide phosphate. Adenosyl cobinamide + ATP <=> Adenosyl cobinamide phosphate + ADP (R05221, EC 2.7.1.156). Catalysed by adenosylcobinamide kinase / adenosylcobinamide-phosphate guanylyltransferase: cobU (LPJ38_19095). Alternatively: Adenosyl cobinamide + GTP <=> Adenosyl cobinamide phosphate + GDP (R06558, EC 2.7.1.156). Catalysed by adenosylcobinamide kinase / adenosylcobinamide-phosphate guanylyltransferase: cobU.
Alternative to steps 3-4: Adenosyl cobyrinate hexaamide => Adenosyl cobinamide phosphate. Adenosyl cobyrinate hexaamide + D-1-Aminopropan-2-ol O-phosphate + ATP <=> Adenosyl cobinamide phosphate + ADP + Orthophosphate (R06529, EC 6.3.1.10). Catalysed by cobalamin biosynthesis protein CobC: cobD; adenosylcobinamide-phosphate synthase: cbiB.
Step 5: Adenosyl cobinamide phosphate => Adenosine-GDP-cobinamide. Adenosyl cobinamide phosphate + GTP <=> Adenosine-GDP-cobinamide + Diphosphate (R05222, EC 2.7.7.62). Catalysed by adenosylcobinamide kinase / adenosylcobinamide-phosphate guanylyltransferase: cobU.
Step 6: New starting compound: Dimethylbenzimidazole => N1-(5-Phospho-alpha-D-ribosyl)-5,6-dimethylbenzimidazole. Nicotinate D-ribonucleotide + Dimethylbenzimidazole <=> Nicotinate + N1-(5-Phospho-alpha-D-ribosyl)-5,6-dimethylbenzimidazole + H+ (R04148, EC 2.4.2.21). Catalysed by nicotinate-nucleotide--dimethylbenzimidazole phosphoribosyltransferase: cobT (LPJ38_19195).
Step 7: N1-(5-Phospho-alpha-D-ribosyl)-5,6-dimethylbenzimidazole => alpha-Ribazole. N1-(5-Phospho-alpha-D-ribosyl)-5,6-dimethylbenzimidazole + H2O <=> alpha-Ribazole + Orthophosphate (R04594, EC 3.1.3.73). Catalysed by alpha-ribazole phosphatase: LPJ38_19200, LPJ38_28815.
Step 8: Adenosine-GDP-cobinamide + alpha-Ribazole => Cobamide coenzyme. Cobamide coenzyme + GMP <=> Adenosine-GDP-cobinamide + alpha-Ribazole (R05223, EC 2.7.8.26). Catalysed by adenosylcobinamide-GDP ribazoletransferase: cobS (LPJ38_19090).

Heme biosynthesis, plants and bacteria, glutamate => heme (module M00121, partly present):
Step 1: L-Glutamate => L-Glutamyl-tRNA(Glu). tRNA(Glu) + L-Glutamate + ATP <=> L-Glutamyl-tRNA(Glu) + Diphosphate + AMP (R05578, EC 6.1.1.17). Catalysed by glutamyl-tRNA synthetase: gltX (LPJ38_25910).
Step 2: L-Glutamyl-tRNA(Glu) => (S)-4-Amino-5-oxopentanoate. Reaction R04109.
Step 3: (S)-4-Amino-5-oxopentanoate => 5-Aminolevulinate. Reaction R02272.
Step 4: 5-Aminolevulinate => Porphobilinogen. 2 5-Aminolevulinate <=> Porphobilinogen + 2 H2O (R00036, EC 4.2.1.24). Catalysed by porphobilinogen synthase: hemB (LPJ38_27235).
Step 5: Porphobilinogen => Hydroxymethylbilane. 4 Porphobilinogen + H2O <=> Hydroxymethylbilane + 4 Ammonia (R00084, EC 2.5.1.61). Catalysed by hydroxymethylbilane synthase: hemC (LPJ38_33920).
Step 6: Hydroxymethylbilane => Uroporphyrinogen III. Reaction R03165.
Step 7: Uroporphyrinogen III => Coproporphyrinogen III. Uroporphyrinogen III <=> Coproporphyrinogen III + 4 CO2 (R03197, EC 4.1.1.37). Catalysed by uroporphyrinogen decarboxylase: hemE (LPJ38_33915).
Step 8: Coproporphyrinogen III => Protoporphyrinogen IX. Coproporphyrinogen III + Oxygen <=> Protoporphyrinogen IX + 2 CO2 + 2 H2O (R03220, EC 1.3.3.3). Catalysed by coproporphyrinogen III oxidase: hemF (LPJ38_15190). Alternatively: Coproporphyrinogen III + 2 S-Adenosyl-L-methionine <=> Protoporphyrinogen IX + 2 CO2 + 2 L-Methionine + 2 5'-Deoxyadenosine (R06895, EC 1.3.98.3). Catalysed by oxygen-independent coproporphyrinogen III oxidase: hemN (LPJ38_12330), hemN (LPJ38_35990).
Step 9: Protoporphyrinogen IX => Protoporphyrin. Protoporphyrinogen IX + 3 Acceptor <=> Protoporphyrin + 3 Reduced acceptor (R12605, EC 1.3.99.-). Catalysed by protoporphyrinogen IX oxidase: hemJ (LPJ38_04410).
Step 10: Protoporphyrin => Heme. Protoporphyrin + Fe2+ <=> Heme + 2 H+ (R00310, EC 4.98.1.1). Catalysed by protoporphyrin/coproporphyrin ferrochelatase: hemH (LPJ38_09740).

Cobalamin biosynthesis, aerobic, uroporphyrinogen III => precorrin 2 => cobyrinate a,c-diamide (module M00925, partly present):
Step 1: Uroporphyrinogen III => Precorrin 2. 2 S-Adenosyl-L-methionine + Uroporphyrinogen III <=> 2 S-Adenosyl-L-homocysteine + Precorrin 2 (R03194, EC 2.1.1.107). Catalysed by uroporphyrin-III C-methyltransferase / precorrin-2 dehydrogenase / sirohydrochlorin ferrochelatase: cysG (LPJ38_00195); uroporphyrin-III C-methyltransferase: cobA (LPJ38_19180).
Step 2: Precorrin 2 => Precorrin 3A. Reaction R03948.
Step 3: Precorrin 3A => Precorrin 3B. Precorrin 3A + Oxygen + NADH + H+ <=> Precorrin 3B + NAD+ + H2O (R05217, EC 1.14.13.83). Catalysed by precorrin-3B synthase: cobG (LPJ38_19135).
Step 4: Precorrin 3B => Precorrin 4. S-Adenosyl-L-methionine + Precorrin 3B <=> S-Adenosyl-L-homocysteine + Precorrin 4 (R05180, EC 2.1.1.131). Catalysed by precorrin-3B C17-methyltransferase / cobalt-factor III methyltransferase: cobJ (LPJ38_19150).
Step 5: Precorrin 4 => Precorrin 5. S-Adenosyl-L-methionine + Precorrin 4 <=> S-Adenosyl-L-homocysteine + Precorrin 5 (R05181, EC 2.1.1.133). Catalysed by precorrin-4/cobalt-precorrin-4 C11-methyltransferase: cobM (LPJ38_19170).
Step 6: Precorrin 5 => Precorrin 6X. Precorrin 6X + Acetate + S-Adenosyl-L-homocysteine <=> Precorrin 5 + S-Adenosyl-L-methionine + H2O (R05219, EC 2.1.1.152). Catalysed by precorrin-6A synthase: cobF (LPJ38_19190).
Step 7: Precorrin 6X => Precorrin 6Y. Reaction R05150.
Step 8: Precorrin 6Y => Precorrin 8X. 2 S-Adenosyl-L-methionine + Precorrin 6Y <=> 2 S-Adenosyl-L-homocysteine + Precorrin 8X + CO2 (R05149, EC 2.1.1.132). Catalysed by precorrin-6B C5,15-methyltransferase / cobalt-precorrin-6B C5,C15-methyltransferase: cbiE (LPJ38_19160).
Step 9: Precorrin 8X => Hydrogenobyrinate. Reaction R05177.
Step 10: Hydrogenobyrinate => Hydrogenobyrinate a,c diamide. Hydrogenobyrinate + 2 L-Glutamine + 2 ATP + 2 H2O <=> Hydrogenobyrinate a,c diamide + 2 Orthophosphate + 2 L-Glutamate + 2 ADP (R05224, EC 6.3.5.9). Catalysed by cobyrinic acid a,c-diamide synthase: LPJ38_19175.
Step 11: Hydrogenobyrinate a,c diamide => Cob(II)yrinate a,c diamide. Hydrogenobyrinate a,c diamide + Cobalt ion + ATP + H2O <=> Cob(II)yrinate a,c diamide + Orthophosphate + ADP + H+ (R05227, EC 6.6.1.2). Catalysed by cobaltochelatase CobN: cobN (LPJ38_19130); cobaltochelatase CobS: cobS (LPJ38_06350); cobaltochelatase CobT: cobT (LPJ38_06355).

Siroheme biosynthesis, glutamyl-tRNA => siroheme (module M00846, partly present):
Step 1: L-Glutamyl-tRNA(Glu) => (S)-4-Amino-5-oxopentanoate. Reaction R04109.
Step 2: (S)-4-Amino-5-oxopentanoate => 5-Aminolevulinate. Reaction R02272.
Step 3: 5-Aminolevulinate => Porphobilinogen. Reaction R00036 (hemB), as in step 4 of module M00121.
Step 4: Porphobilinogen => Hydroxymethylbilane. Reaction R00084 (hemC), as in step 5 of module M00121.
Step 5: Hydroxymethylbilane => Uroporphyrinogen III. Reaction R03165.
Step 6: Uroporphyrinogen III => Precorrin 2. Reaction R03194 (cysG, cobA), as in step 1 of module M00925.
Step 7: Precorrin 2 => Sirohydrochlorin. Precorrin 2 + NAD+ <=> Sirohydrochlorin + NADH + H+ (R03947, EC 1.3.1.76). Catalysed by uroporphyrin-III C-methyltransferase / precorrin-2 dehydrogenase / sirohydrochlorin ferrochelatase: cysG.
Step 8: Sirohydrochlorin => Siroheme. Siroheme + 2 H+ <=> Fe2+ + Sirohydrochlorin (R02864, EC 4.99.1.4). Catalysed by uroporphyrin-III C-methyltransferase / precorrin-2 dehydrogenase / sirohydrochlorin ferrochelatase: cysG.

Further reactions:
Cobalt-factor III => Cobalt-precorrin 4. S-Adenosyl-L-methionine + Cobalt-factor III + Reduced acceptor <=> S-Adenosyl-L-homocysteine + Cobalt-precorrin 4 + Acceptor (R11580, EC 2.1.1.272). Catalysed by precorrin-3B C17-methyltransferase / cobalt-factor III methyltransferase: cobJ.
Cobalt-precorrin 4 => Cobalt-precorrin 5A. Cobalt-precorrin 4 + S-Adenosyl-L-methionine <=> Cobalt-precorrin 5A + S-Adenosyl-L-homocysteine (R05810, EC 2.1.1.271). Catalysed by precorrin-4/cobalt-precorrin-4 C11-methyltransferase: cobM.
Cobalt-dihydro-precorrin 6 => Cobalt-precorrin 7. Cobalt-dihydro-precorrin 6 + S-Adenosyl-L-methionine <=> Cobalt-precorrin 7 + S-Adenosyl-L-homocysteine + CO2 (R07774, EC 2.1.1.196). Catalysed by precorrin-6B C5,15-methyltransferase / cobalt-precorrin-6B C5,C15-methyltransferase: cbiE.
Cobalt-precorrin 7 => Cobalt-precorrin 8. Cobalt-precorrin 7 + S-Adenosyl-L-methionine <=> Cobalt-precorrin 8 + S-Adenosyl-L-homocysteine (R07775, EC 2.1.1.289). Catalysed by precorrin-6B C5,15-methyltransferase / cobalt-precorrin-6B C5,C15-methyltransferase: cbiE.
Cobyrinate => Cob(II)yrinate a,c diamide. Cobyrinate + 2 L-Glutamine + 2 ATP + 2 H2O <=> Cob(II)yrinate a,c diamide + 2 L-Glutamate + 2 ADP + 2 Orthophosphate (R05815, EC 6.3.5.11). Catalysed by cobyrinic acid a,c-diamide synthase: LPJ38_19175.
Coproporphyrin III => Fe-coproporphyrin III. Fe-coproporphyrin III + 2 H+ <=> Coproporphyrin III + Fe2+ (R11329, EC 4.99.1.9). Catalysed by protoporphyrin/coproporphyrin ferrochelatase: hemH.
Glycine => 5-Aminolevulinate. Succinyl-CoA + Glycine <=> 5-Aminolevulinate + CoA + CO2 (R00830, EC 2.3.1.37). Catalysed by 5-aminolevulinate synthase: hemA (LPJ38_01210).
Cob(II)yrinate a,c diamide => Cob(I)yrinate a,c diamide. 2 Cob(II)yrinate a,c diamide + Reduced FMN <=> 2 Cob(I)yrinate a,c diamide + FMN + 2 H+ (R05218, EC 1.16.8.-). Catalysed by cob(II)yrinic acid a,c-diamide reductase: LPJ38_11395.
Cob(I)yrinate a,c diamide => Adenosyl cobyrinate a,c diamide. Cob(I)yrinate a,c diamide + ATP <=> Adenosyl cobyrinate a,c diamide + Triphosphate (R05220, EC 2.5.1.17). Catalysed by cob(I)alamin adenosyltransferase: cobO.
Uroporphyrinogen I => Coproporphyrinogen I. Uroporphyrinogen I <=> Coproporphyrinogen I + 4 CO2 (R04972, EC 4.1.1.37). Catalysed by uroporphyrinogen decarboxylase: hemE.
Fe2+ => Fe3+. Oxygen + 4 Fe2+ + 4 H+ <=> 4 Fe3+ + 2 H2O (R00078, EC 1.16.3.1). Catalysed by bacterioferritin: bfr (LPJ38_14000).
Heme => Heme O. Heme + H2O + trans,trans-Farnesyl diphosphate <=> Heme O + Diphosphate (R07411, EC 2.5.1.141). Catalysed by heme o synthase: LPJ38_01360.
Heme O => Heme A. Heme O + H2O + 2 Acceptor <=> Heme A + 2 Reduced acceptor (R07412, EC 1.17.99.9). Catalysed by heme a synthase: LPJ38_26660.
Heme => Biliverdin-IX-delta + Fe2+. Heme + 3 Reduced acceptor + 3 Oxygen <=> Biliverdin-IX-delta + CO + Fe2+ + 3 Acceptor + 3 H2O (R11816, EC 1.14.99.58). Catalysed by heme oxygenase (biliverdin-IX-beta and delta-forming): LPJ38_07905.
Heme => Biliverdin-IX-beta + Fe2+. Heme + 3 Reduced acceptor + 3 Oxygen <=> Biliverdin-IX-beta + CO + Fe2+ + 3 Acceptor + 3 H2O (R11817, EC 1.14.99.58). Catalysed by heme oxygenase (biliverdin-IX-beta and delta-forming): LPJ38_07905.
Cob(I)alamin => Cobamide coenzyme. ATP + Cob(I)alamin <=> Triphosphate + Cobamide coenzyme (R01492, EC 2.5.1.17). Catalysed by cob(I)alamin adenosyltransferase: cobO.
Cobinamide => Adenosyl cobinamide. ATP + Cobinamide <=> Triphosphate + Adenosyl cobinamide (R07268, EC 2.5.1.17). Catalysed by cob(I)alamin adenosyltransferase: cobO.

Modules complete in this genome:
Cobalamin biosynthesis, cobyrinate a,c-diamide => cobalamin (M00122)
